EMBL GEMs Thioclava nitratireducens 25B10 4: Membrane Lipid Metabolism
Organism: Thioclava nitratireducens 25B10 4
56 reactions and 31 genes.
The model file names no subsystems; reactions are grouped by the subsystem or pathway that their identifiers have in BiGG, VMH, KEGG or MetaCyc, so a group may be only a fragment of its pathway.

1. Acyl-CoA dehydrogenase (butanoyl-CoA) (ACOAD1f), EC 1.3.99.3
   Butanoyl-CoA + FAD <-> Crotonoyl-CoA + FADH2  (cytosol)
   Genes: WP_075774601.1 or WP_075775374.1 or WP_075777495.1

2. 3-hydroxyacyl-CoA dehydratase (3-hydroxybutanoyl-CoA) (ECOAH1), EC 4.2.1.55
   (S)-3-Hydroxybutanoyl-CoA <-> Crotonoyl-CoA + H2O  (cytosol)
   Genes: WP_075775476.1 or WP_075776311.1 or WP_075776776.1 or WP_077701174.1

3. Acyl-CoA dehydrogenase (hexanoyl-CoA) (ACOAD2f), EC 1.3.99.3
   FAD + Hexanoyl-CoA (n-C6:0CoA) <-> FADH2 + Trans-Hex-2-enoyl-CoA  (cytosol)
   Genes: WP_075774601.1 or WP_075775374.1 or WP_075777495.1

4. 3-hydroxyacyl-CoA dehydratase (3-hydroxyhexanoyl-CoA) (ECOAH2), EC 4.2.1.74
   (S)-3-Hydroxyhexanoyl-CoA <-> H2O + Trans-Hex-2-enoyl-CoA  (cytosol)
   Genes: WP_075775476.1 or WP_075776311.1 or WP_075776776.1 or WP_077701174.1

5. Acyl-CoA dehydrogenase (octanoyl-CoA) (ACOAD3f), EC 1.3.99.3
   FAD + Octanoyl-CoA (n-C8:0CoA) <-> FADH2 + Trans-Oct-2-enoyl-CoA  (cytosol)
   Genes: WP_075774601.1 or WP_075775374.1

6. 3-hydroxyacyl-CoA dehydratase (3-hydroxyoctanoyl-CoA) (ECOAH3), EC 4.2.1.74
   (S)-3-Hydroxyoctanoyl-CoA <-> H2O + Trans-Oct-2-enoyl-CoA  (cytosol)
   Genes: WP_075775476.1 or WP_075776311.1 or WP_075776776.1 or WP_077701174.1

7. Acyl-CoA dehydrogenase (dodecanoyl-CoA) (ACOAD5f), EC 1.3.99.3
   Dodecanoyl-CoA (n-C12:0CoA) + FAD -> Trans-Dodec-2-enoyl-CoA + FADH2  (cytosol)
   Genes: WP_075774601.1 or WP_075775374.1

8. 3-hydroxyacyl-CoA dehydratase (3-hydroxydodecanoyl-CoA) (ECOAH5), EC 4.2.1.74
   (S)-3-Hydroxydodecanoyl-CoA <-> Trans-Dodec-2-enoyl-CoA + H2O  (cytosol)
   Genes: WP_075775476.1 or WP_075776311.1 or WP_075776776.1 or WP_077701174.1

9. Acyl-CoA dehydrogenase (tetradecanoyl-CoA) (ACOAD6f), EC 1.3.99.3
   FAD + Tetradecanoyl-CoA (n-C14:0CoA) <-> FADH2 + Trans-Tetradec-2-enoyl-CoA  (cytosol)
   Genes: WP_075774601.1 or WP_075775374.1

10. 3-cis-2-trans-enoyl-CoA isomerase (CTECOAI6), EC 5.3.3.8
   Tetradecenoyl-CoA (n-C14:1CoA) <-> Trans-Tetradec-2-enoyl-CoA  (cytosol)
   Genes: WP_075775476.1 or WP_075776311.1 or WP_077701215.1

11. 3-hydroxyacyl-CoA dehydratase (3-hydroxytetradecanoyl-CoA) (ECOAH6), EC 4.2.1.74
   (S)-3-Hydroxytetradecanoyl-CoA <-> H2O + Trans-Tetradec-2-enoyl-CoA  (cytosol)
   Genes: WP_075775476.1 or WP_075776311.1 or WP_075776776.1 or WP_077701174.1

12. Acyl-CoA dehydrogenase (octadecanoyl-CoA) (ACOAD8f)
   FAD + Stearoyl-CoA (n-C18:0CoA) <-> FADH2 + Trans-Octadec-2-enoyl-CoA  (cytosol)
   Genes: WP_075774601.1 or WP_075775374.1

13. 3-cis-2-trans-enoyl-CoA isomerase (CTECOAI8), EC 5.3.3.8
   Octadecenoyl-CoA (n-C18:1CoA) <-> Trans-Octadec-2-enoyl-CoA  (cytosol)
   Genes: WP_075775476.1 or WP_075776311.1 or WP_077701215.1

14. 3-hydroxyacyl-CoA dehydratase (3-hydroxyoctadecanoyl-CoA) (ECOAH8), EC 4.2.1.134
   (S)-3-Hydroxyoctadecanoyl-CoA <-> H2O + Trans-Octadec-2-enoyl-CoA  (cytosol)
   Genes: WP_075775476.1 or WP_075776311.1 or WP_077701174.1

15. 3-cis-2-trans-enoyl-CoA isomerase (CTECOAI7), EC 5.3.3.8
   Hexadecenoyl-CoA (n-C16:1CoA) <-> Trans-Hexadec-2-enoyl-CoA  (cytosol)
   Genes: WP_075775476.1 or WP_075776311.1 or WP_077701215.1

16. Acyl-CoA dehydrogenase (hexadecanoyl-CoA) (ACOAD7f), EC 1.3.99.3
   FAD + Palmitoyl-CoA (n-C16:0CoA) <-> FADH2 + Trans-Hexadec-2-enoyl-CoA  (cytosol)
   Genes: WP_075774601.1 or WP_075775374.1

17. 3-hydroxyacyl-CoA dehydratase (3-hydroxyhexadecanoyl-CoA) (ECOAH7), EC 4.2.1.74
   (S)-3-Hydroxyhexadecanoyl-CoA <-> H2O + Trans-Hexadec-2-enoyl-CoA  (cytosol)
   Genes: WP_075775476.1 or WP_075776311.1 or WP_075776776.1 or WP_077701174.1

18. Acetyl-CoA C-acetyltransferase (ACACT1r), EC 2.3.1.9
   2 Acetyl-CoA <-> Acetoacetyl-CoA + CoA  (cytosol)
   Genes: WP_075773962.1 or WP_075774018.1 or WP_075774641.1 or WP_075775349.1 or WP_075775369.1

19. 3-hydroxyacyl-CoA dehydrogenase (acetoacetyl-CoA) (HACD1), EC 1.1.1.35
   Acetoacetyl-CoA + H+ + NADH <-> (S)-3-Hydroxybutanoyl-CoA + NAD+  (cytosol)
   Genes: WP_075776870.1 or WP_077701174.1

20. 3-hydroxyacyl-CoA dehydrogenase (acetoacetyl-CoA) (HACD1i), EC 1.1.1.35
   (S)-3-Hydroxybutanoyl-CoA + NAD+ -> Acetoacetyl-CoA + H+ + NADH  (cytosol)
   Genes: WP_075776549.1 or WP_077701174.1 or WP_077701215.1

21. 3-ketoacyl-CoA thiolase (KAT1), EC 2.3.1.9
   Acetoacetyl-CoA + CoA -> 2 Acetyl-CoA  (cytosol)
   Genes: WP_075776843.1

22. Acetyl-CoA C-acyltransferase (butanoyl-CoA) (r) (ACACT2r), EC 2.3.1.9
   Acetyl-CoA + Butanoyl-CoA <-> 3-Oxohexanoyl-CoA + CoA  (cytosol)
   Genes: WP_075773962.1 or WP_075775349.1 or WP_075775369.1

23. 3-hydroxyacyl-CoA dehydrogenase (3-oxohexanoyl-CoA) (HACD2), EC 1.1.1.35
   3-Oxohexanoyl-CoA + H+ + NADH <-> (S)-3-Hydroxyhexanoyl-CoA + NAD+  (cytosol)
   Genes: WP_075776870.1 or WP_077701174.1

24. 3-hydroxyacyl-CoA dehydrogenase (3-oxohexanoyl-CoA) (HACD2i), EC 1.1.1.35
   (S)-3-Hydroxyhexanoyl-CoA + NAD+ -> 3-Oxohexanoyl-CoA + H+ + NADH  (cytosol)
   Genes: WP_075776549.1 or WP_077701174.1 or WP_077701215.1

25. Acetyl-CoA C-acyltransferase (hexanoyl-CoA) (r) (ACACT3r), EC 2.3.1.9
   Acetyl-CoA + Hexanoyl-CoA (n-C6:0CoA) <-> 3-Oxooctanoyl-CoA + CoA  (cytosol)
   Genes: WP_075775349.1 or WP_075775369.1

26. 3-hydroxyacyl-CoA dehydrogenase (3-oxooctanoyl-CoA) (HACD3), EC 1.1.1.35
   3-Oxooctanoyl-CoA + H+ + NADH <-> (S)-3-Hydroxyoctanoyl-CoA + NAD+  (cytosol)
   Genes: WP_075776870.1 or WP_077701174.1

27. 3-hydroxyacyl-CoA dehydrogenase (3-oxooctanoyl-CoA) (HACD3i), EC 1.1.1.35
   (S)-3-Hydroxyoctanoyl-CoA + NAD+ -> 3-Oxooctanoyl-CoA + H+ + NADH  (cytosol)
   Genes: WP_075776549.1 or WP_077701174.1 or WP_077701215.1

28. Acetyl-CoA C-acyltransferase (octanoyl-CoA) (r) (ACACT4r), EC 2.3.1.9
   Acetyl-CoA + Octanoyl-CoA (n-C8:0CoA) <-> 3-Oxodecanoyl-CoA + CoA  (cytosol)
   Genes: WP_075775349.1 or WP_075775369.1

29. 3-hydroxyacyl-CoA dehydrogenase (3-oxodecanoyl-CoA) (HACD4), EC 1.1.1.35
   3-Oxodecanoyl-CoA + H+ + NADH <-> (S)-3-Hydroxydecanoyl-CoA + NAD+  (cytosol)
   Genes: WP_075776870.1 or WP_077701174.1

30. 3-hydroxyacyl-CoA dehydratase (3-hydroxydecanoyl-CoA) (ECOAH4), EC 4.2.1.74
   (S)-3-Hydroxydecanoyl-CoA <-> Trans-Dec-2-enoyl-CoA + H2O  (cytosol)
   Genes: WP_075775476.1 or WP_075776311.1 or WP_075776776.1 or WP_077701174.1

31. Acyl-CoA dehydrogenase (decanoyl-CoA) (ACOAD4f), EC 1.3.99.3
   Decanoyl-CoA (n-C10:0CoA) + FAD <-> Trans-Dec-2-enoyl-CoA + FADH2  (cytosol)
   Genes: WP_075774601.1 or WP_075775374.1

32. 3-hydroxyacyl-CoA dehydrogenase (3-oxodecanoyl-CoA) (HACD4i), EC 1.1.1.35
   (S)-3-Hydroxydecanoyl-CoA + NAD+ -> 3-Oxodecanoyl-CoA + H+ + NADH  (cytosol)
   Genes: WP_075776549.1 or WP_077701174.1 or WP_077701215.1

33. Acetyl-CoA C-acyltransferase (dodecanoyl-CoA) (r) (ACACT6r), EC 2.3.1.9
   Acetyl-CoA + Dodecanoyl-CoA (n-C12:0CoA) <-> 3-Oxotetradecanoyl-CoA + CoA  (cytosol)
   Genes: WP_075775349.1 or WP_075775369.1

34. 3-hydroxyacyl-CoA dehydrogenase (3-oxotetradecanoyl-CoA) (HACD6), EC 1.1.1.35
   3-Oxotetradecanoyl-CoA + H+ + NADH <-> (S)-3-Hydroxytetradecanoyl-CoA + NAD+  (cytosol)
   Genes: WP_075776870.1 or WP_077701174.1

35. 3-hydroxyacyl-CoA dehydrogenase (3-oxotetradecanoyl-CoA) (HACD6i), EC 1.1.1.35
   (S)-3-Hydroxytetradecanoyl-CoA + NAD+ -> 3-Oxotetradecanoyl-CoA + H+ + NADH  (cytosol)
   Genes: WP_075776549.1 or WP_077701174.1 or WP_077701215.1

36. Acetyl-CoA C-acyltransferase (tetradecanoyl-CoA) (r) (ACACT7r), EC 2.3.1.9
   Acetyl-CoA + Tetradecanoyl-CoA (n-C14:0CoA) <-> 3-Oxohexadecanoyl-CoA + CoA  (cytosol)
   Genes: WP_075775349.1 or WP_075775369.1

37. 3-hydroxyacyl-CoA dehydrogenase (3-oxohexadecanoyl-CoA) (HACD7), EC 1.1.1.35
   3-Oxohexadecanoyl-CoA + H+ + NADH <-> (S)-3-Hydroxyhexadecanoyl-CoA + NAD+  (cytosol)
   Genes: WP_075776870.1 or WP_077701174.1

38. 3-hydroxyacyl-CoA dehydrogenase (3-oxohexadecanoyl-CoA) (HACD7i), EC 1.1.1.35
   (S)-3-Hydroxyhexadecanoyl-CoA + NAD+ -> 3-Oxohexadecanoyl-CoA + H+ + NADH  (cytosol)
   Genes: WP_075776549.1 or WP_077701174.1 or WP_077701215.1

39. Acetyl-CoA acyltransferase (hexadecanoyl-CoA), (r) (ACACT8r)
   3-Oxooctadecanoyl-CoA + CoA <-> Acetyl-CoA + Palmitoyl-CoA (n-C16:0CoA)  (cytosol)
   Genes: WP_075775349.1 or WP_075775369.1

40. Acetyl-CoA carboxylase (ACCOAC), EC 6.4.1.2
   Acetyl-CoA + ATP + Bicarbonate -> ADP + H+ + Malonyl-CoA + Phosphate  (cytosol)
   Genes: WP_075773973.1 and WP_075774365.1 and WP_075774721.1 and WP_075775248.1

41. Malonyl-CoA-ACP transacylase (MCOATA), EC 2.3.1.86
   Acyl carrier protein + Malonyl-CoA <-> CoA + Malonyl-[acyl-carrier protein]  (cytosol)
   Genes: WP_075775037.1 or (WP_075775036.1 and WP_075775037.1)

42. Fatty acid biosynthesis (n-C12:0) (C120SN)
   Acetoacetyl-ACP + 14 H+ + 4 Malonyl-[acyl-carrier protein] + 10 NADPH -> 4 Acyl carrier protein + 4 CO2 + Dodecanoyl-ACP (n-C12:0ACP) + 5 H2O + 10 NADP+  (cytosol)
   Genes: (WP_075775033.1 and WP_075775139.1 and WP_075776914.1 and WP_075776916.1) or (WP_075775139.1 and WP_075776914.1 and WP_075776915.1 and WP_075776916.1)

43. Acetyl-CoA ACP transacylase (ACOATA), EC 2.3.1.86
   Acyl carrier protein + Acetyl-CoA <-> Acetyl-ACP + CoA  (cytosol)
   Genes: WP_075775033.1 or WP_075775488.1 or WP_075776166.1 or WP_075776915.1 or (WP_075775036.1 and WP_075775488.1)

44. Beta-ketoacyl-ACP synthase (KAS14), EC 2.3.1.86
   Acetyl-ACP + H+ + Malonyl-[acyl-carrier protein] -> Acyl carrier protein + Acetoacetyl-ACP + CO2  (cytosol)
   Genes: WP_075774624.1 or WP_075775033.1 or WP_075775488.1 or WP_075776166.1 or WP_075776915.1

45. Fatty acid biosynthesis (n-C14:0) (C140SN)
   Acetoacetyl-ACP + 17 H+ + 5 Malonyl-[acyl-carrier protein] + 12 NADPH -> 5 Acyl carrier protein + 5 CO2 + 6 H2O + Myristoyl-ACP (n-C14:0ACP) + 12 NADP+  (cytosol)
   Genes: (WP_075775033.1 and WP_075775139.1 and WP_075776914.1 and WP_075776916.1) or (WP_075775139.1 and WP_075776914.1 and WP_075776915.1 and WP_075776916.1)

46. Fatty acid biosynthesis (n-C16:0) (C160SN)
   Acetoacetyl-ACP + 20 H+ + 6 Malonyl-[acyl-carrier protein] + 14 NADPH -> 6 Acyl carrier protein + 6 CO2 + 7 H2O + 14 NADP+ + Palmitoyl-ACP (n-C16:0ACP)  (cytosol)
   Genes: (WP_075775033.1 and WP_075775139.1 and WP_075776914.1 and WP_075776916.1) or (WP_075775139.1 and WP_075776914.1 and WP_075776915.1 and WP_075776916.1)

47. 3-hydroxy-myristoyl-ACP synthesis (KAS16)
   Dodecanoyl-ACP (n-C12:0ACP) + 2 H+ + Malonyl-[acyl-carrier protein] + NADPH -> (R)-3-Hydroxytetradecanoyl-[acyl-carrier protein] + Acyl carrier protein + CO2 + NADP+  (cytosol)
   Genes: (WP_075775033.1 and WP_075775139.1) or (WP_075775139.1 and WP_075776915.1)

48. Beta-ketoacyl-ACP synthase (2) (KAS15), EC 2.3.1.180
   Acetyl-CoA + H+ + Malonyl-[acyl-carrier protein] -> Acetoacetyl-ACP + CO2 + CoA  (cytosol)
   Genes: WP_075775033.1 or WP_075775488.1 or WP_075776166.1

49. Malonyl-ACP decarboxylase (MACPD), EC 4.1.1.87
   H+ + Malonyl-[acyl-carrier protein] -> Acetyl-ACP + CO2  (cytosol)
   Genes: WP_075774624.1 or WP_075775033.1 or WP_075775488.1 or WP_075776166.1 or WP_075776915.1

50. Acetyl-CoA C-acyltransferase (decanoyl-CoA) (r) (ACACT5r), EC 2.3.1.9
   3-Oxododecanoyl-CoA + CoA -> Acetyl-CoA + Decanoyl-CoA (n-C10:0CoA)  (cytosol)
   Genes: WP_075775349.1 or WP_075775369.1

51. CDP-Diacylglycerol pyrophostatase (Ecoli) (CDAPPA_EC)
   H2O + 0.02 CDPdiacylglycerol (E coli) -> CMP + 2 H+ + 0.02 Phosphatidate (E.coli)  (cytosol)

52. CDP-Diacylglycerol synthetase (Ecoli) (DASYN_EC)
   CTP + H+ + 0.02 Phosphatidate (E.coli) <-> Diphosphate + 0.02 CDPdiacylglycerol (E coli)  (cytosol)
   Genes: WP_075774892.1

53. 3-hydroxyacyl-CoA dehydrogenase (3-oxododecanoyl-CoA) (HACD5), EC 1.1.1.35
   3-Oxododecanoyl-CoA + H+ + NADH <-> (S)-3-Hydroxydodecanoyl-CoA + NAD+  (cytosol)
   Genes: WP_075776870.1 or WP_077701174.1

54. 3-hydroxyacyl-CoA dehydrogenase (3-oxododecanoyl-CoA) (HACD5i), EC 1.1.1.35
   (S)-3-Hydroxydodecanoyl-CoA + NAD+ -> 3-Oxododecanoyl-CoA + H+ + NADH  (cytosol)
   Genes: WP_075776549.1 or WP_077701174.1 or WP_077701215.1

55. 3-hydroxyacyl-CoA dehydrogenase (3-oxooctadecanoyl-CoA), peroxisomal (HACD8), EC 1.1.1.35
   3-Oxooctadecanoyl-CoA + H+ + NADH <-> (S)-3-Hydroxyoctadecanoyl-CoA + NAD+  (cytosol)
   Genes: WP_075776870.1 or WP_077701174.1

56. 3-hydroxyacyl-CoA dehydrogenase (3-oxooctadecanoyl-CoA) (HACD8i), EC 1.1.1.35
   (S)-3-Hydroxyoctadecanoyl-CoA + NAD+ -> 3-Oxooctadecanoyl-CoA + H+ + NADH  (cytosol)
   Genes: WP_077701174.1 or WP_077701215.1